Pag.B13G000457.1.v3.1
Organism: Populus alba x Populus glandulosa

Receptors in cell-cell communication lists:
- Pag.A01G004503.1.v3.1: listed by PlantPhoneDB; from orthologs
- Pag.A01G004503.3.v3.1: listed by PlantPhoneDB; from orthologs
- Pag.A05G000556.1.v3.1: listed by PlantPhoneDB; from orthologs
- Pag.A05G001455.1.v3.1: listed by PlantPhoneDB; from orthologs
- Pag.A09G001158.1.v3.1: listed by PlantPhoneDB; from orthologs
- Pag.A13G000071.1.v3.1: listed by PlantPhoneDB; from orthologs
- Pag.A17G000030.1.v3.1: listed by PlantPhoneDB; from orthologs
- Pag.B01G002485.4.v3.1: listed by PlantPhoneDB; from orthologs
- Pag.B01G002485.5.v3.1: listed by PlantPhoneDB; from orthologs
- Pag.B01G004278.1.v3.1: listed by PlantPhoneDB; from orthologs
- Pag.B01G004717.3.v3.1: listed by PlantPhoneDB; from orthologs
- Pag.B01G004717.4.v3.1: listed by PlantPhoneDB; from orthologs
- Pag.B04G000805.1.v3.1: listed by PlantPhoneDB; from orthologs
- Pag.B05G000556.1.v3.1: listed by PlantPhoneDB; from orthologs
- Pag.B05G001461.1.v3.1: listed by PlantPhoneDB; from orthologs
- Pag.B09G001217.1.v3.1: listed by PlantPhoneDB; from orthologs
- Pag.B16G000061.1.v3.1: listed by PlantPhoneDB; from orthologs